Organism: Desulfosporosinus acididurans. Proteins placed by automatic annotation (unreviewed entries).

Sub-pathway: chorismate from D-erythrose 4-phosphate and phosphoenolpyruvate
Step 2 of 7: 3-dehydroquinate synthase (EC 4.2.3.4). Genes: aroB (DEAC_c17530, A0A0J1FSA2)
  7-phospho-2-dehydro-3-deoxy-D-arabino-heptonate = 3-dehydroquinate + phosphate [RHEA:21968]
Step 3 of 7: 3-dehydroquinate dehydratase (EC 4.2.1.10). Genes: yqhS (DEAC_c16740, A0A0J1FS08)
  3-dehydroquinate = 3-dehydroshikimate + H2O [RHEA:21096]
Step 4 of 7: shikimate dehydrogenase (NADP(+)) (EC 1.1.1.25). Genes: aroE (DEAC_c17570, A0A0J1FTP0)
  shikimate + NADP(+) = 3-dehydroshikimate + NADPH + H(+) [RHEA:17737]
Step 5 of 7: shikimate kinase (EC 2.7.1.71). Genes: aroK (DEAC_c17540, A0A0J1FS81)
  shikimate + ATP = 3-phosphoshikimate + ADP + H(+) [RHEA:13121]
Step 6 of 7: 3-phosphoshikimate 1-carboxyvinyltransferase (EC 2.5.1.19). Genes: aroA1 (DEAC_c13600, A0A0J1FUM7)
  3-phosphoshikimate + phosphoenolpyruvate = 5-O-(1-carboxyvinyl)-3-phosphoshikimate + phosphate [RHEA:21256]
Step 7 of 7: chorismate synthase (EC 4.2.3.5). Genes: aroC (DEAC_c17550, A0A0J1INW0)
  5-O-(1-carboxyvinyl)-3-phosphoshikimate = chorismate + phosphate [RHEA:21020]

Pathway: chorismate biosynthesis (metabolic intermediate biosynthesis) in Desulfosporosinus acididurans.
